adenosine deoxyribonucleotides de novo biosynthesis

Organism: Zea mays M162W
Source: MaizeGDB_E2P2_M162W E2P2 pathway table (computationally predicted pathway/genome database)

Reaction steps:
1. ADP + a reduced thioredoxin => dADP + an oxidized thioredoxin + H2O (EC 1.17.4.1; ADPREDUCT-RXN)
   enzyme: ribonucleoside-diphosphate reductase, encoded by Zm00033ab082350, Zm00033ab288780, Zm00033ab298050, Zm00033ab397250, Zm00033ab401850
2. ATP + dADP => ADP + dATP (EC 2.7.4.6; DADPKIN-RXN)
   enzyme: nucleoside-diphosphate kinase, encoded by Zm00033ab024860, Zm00033ab085980, Zm00033ab192950, Zm00033ab315640, Zm00033ab341430, Zm00033ab365760, Zm00033ab433760, Zm00033ab433940

Genes (13): Zm00033ab082350, Zm00033ab288780, Zm00033ab298050, Zm00033ab397250, Zm00033ab401850, Zm00033ab024860, Zm00033ab085980, Zm00033ab192950, Zm00033ab315640, Zm00033ab341430, Zm00033ab365760, Zm00033ab433760, Zm00033ab433940

Identifier: PWY-7227
Pathway class: Adenosine Deoxyribonucleotide De Novo Biosynthesis
Linked pathways: ADP -> adenosine ribonucleotides de novo biosynthesis
Evidence in the reference record: experimental

Summary (from the reference record of this pathway):
Once ADP is formed (see adenosine ribonucleotides de novo biosynthesis) it can be converted to the deoxy form, dADP (dADP), by the enzyme ribonucleoside diphosphate reductase. The enzyme can only accept ribonucleoside diphosphates, and is inacative with the mono- or triphosphate forms. dADP is phosphorylated to the DNA precursor dATP (dATP) by the broad-substrate range nucleoside diphosphate kinase.
